Organism: Fusarium sarcochroum. Proteins placed by automatic annotation (unreviewed entries).

Other members. Genes: FSARC_3461 (A0A8H4U3S1)

Pathway: S-adenosylmethioninamine biosynthesis (amine and polyamine biosynthesis) in Fusarium sarcochroum.
